# Cationic antimicrobial peptide (CAMP) resistance - Mycobacterium lepraemurium
KEGG pathway mlp01503
Organism: Mycobacterium lepraemurium (Prokaryotes > Bacteria > Actinomycetota > Mycobacterium)
Projected from a reference pathway through KEGG orthologs, so not all of it need apply to this organism.
Class: Human Diseases > Drug resistance: antimicrobial

Genes:
MLM_0597: N-acetylmuramoyl-L-alanine amidase [K01448; EC 3.5.1.28]
MLM_1898: N-acetylmuramoyl-L-alanine amidase [K01448; EC 3.5.1.28]
MLM_4022: N-acetylmuramoyl-L-alanine amidase [K01448; EC 3.5.1.28]
MLM_1291: serine protease [K04771; EC 3.4.21.107]
MLM_0013: peptidyl-prolyl cis-trans isomerase [K03767; EC 5.2.1.8]
